Pathway: Lipopolysaccharide biosynthesis - Desulfuromonas sp. DDH964
KEGG pathway deu00540
Organism: Desulfuromonas sp. DDH964 (Prokaryotes > Bacteria > Thermodesulfobacteriota > Desulfuromonas)
Projected from a reference pathway through KEGG orthologs, so not all of it need apply to this organism.
Class: Metabolism > Glycan biosynthesis and metabolism

[KDO2-lipid A biosynthesis, Raetz pathway, LpxL-LpxM type (module M00060, partly present)]
1. UDP-N-acetyl-alpha-D-glucosamine => UDP-3-O-(3-hydroxytetradecanoyl)-N-acetylglucosamine. (3R)-3-Hydroxytetradecanoyl-[acyl-carrier protein] + UDP-N-acetyl-alpha-D-glucosamine <=> Acyl-carrier protein + UDP-3-O-(3-hydroxytetradecanoyl)-N-acetylglucosamine (R04567, EC 2.3.1.129). Catalysed by UDP-N-acetylglucosamine acyltransferase: DBW_2338.
2. UDP-3-O-(3-hydroxytetradecanoyl)-N-acetylglucosamine => UDP-3-O-(3-hydroxytetradecanoyl)-D-glucosamine. UDP-3-O-(3-hydroxytetradecanoyl)-N-acetylglucosamine + H2O <=> UDP-3-O-(3-hydroxytetradecanoyl)-D-glucosamine + Acetate (R04587, EC 3.5.1.108). Catalysed by UDP-3-O-[3-hydroxymyristoyl] N-acetylglucosamine deacetylase: DBW_2677.
3. UDP-3-O-(3-hydroxytetradecanoyl)-D-glucosamine => UDP-2,3-bis(3-hydroxytetradecanoyl)glucosamine. UDP-3-O-(3-hydroxytetradecanoyl)-D-glucosamine + (3R)-3-Hydroxytetradecanoyl-[acyl-carrier protein] <=> UDP-2,3-bis(3-hydroxytetradecanoyl)glucosamine + Acyl-carrier protein (R04550, EC 2.3.1.191). Catalysed by UDP-3-O-[3-hydroxymyristoyl] glucosamine N-acyltransferase: DBW_2340.
4. UDP-2,3-bis(3-hydroxytetradecanoyl)glucosamine => Lipid X. UDP-2,3-bis(3-hydroxytetradecanoyl)glucosamine + H2O <=> UMP + Lipid X (R04549, EC 3.6.1.54). Catalysed by UDP-2,3-diacylglucosamine hydrolase: DBW_1581.
5. UDP-2,3-bis(3-hydroxytetradecanoyl)glucosamine + Lipid X => Lipid A disaccharide. UDP-2,3-bis(3-hydroxytetradecanoyl)glucosamine + Lipid X <=> UDP + Lipid A disaccharide (R04606, EC 2.4.1.182). Catalysed by lipid-A-disaccharide synthase: DBW_2337.
6. Lipid A disaccharide => 2,3,2'3'-Tetrakis(3-hydroxytetradecanoyl)-D-glucosaminyl-1,6-beta-D-glucosamine 1,4'-bisphosphate. ATP + Lipid A disaccharide <=> ADP + 2,3,2'3'-Tetrakis(3-hydroxytetradecanoyl)-D-glucosaminyl-1,6-beta-D-glucosamine 1,4'-bisphosphate (R04657, EC 2.7.1.130). Catalysed by tetraacyldisaccharide 4'-kinase: DBW_2333.
7. 2,3,2'3'-Tetrakis(3-hydroxytetradecanoyl)-D-glucosaminyl-1,6-beta-D-glucosamine 1,4'-bisphosphate => 3-Deoxy-D-manno-octulosonyl-lipid IV(A). 2,3,2'3'-Tetrakis(3-hydroxytetradecanoyl)-D-glucosaminyl-1,6-beta-D-glucosamine 1,4'-bisphosphate + CMP-3-deoxy-D-manno-octulosonate <=> 3-Deoxy-D-manno-octulosonyl-lipid IV(A) + CMP (R04658, EC 2.4.99.12). Catalysed by 3-deoxy-D-manno-octulosonic-acid transferase: DBW_2334.
8. 3-Deoxy-D-manno-octulosonyl-lipid IV(A) => KDO2-lipid IVA. 3-Deoxy-D-manno-octulosonyl-lipid IV(A) + CMP-3-deoxy-D-manno-octulosonate <=> KDO2-lipid IVA + CMP (R05074, EC 2.4.99.13). Catalysed by 3-deoxy-D-manno-octulosonic-acid transferase: DBW_2334.
9. KDO2-lipid IVA => Lauroyl-KDO2-lipid IV(A). Dodecanoyl-[acyl-carrier protein] + KDO2-lipid IVA <=> Lauroyl-KDO2-lipid IV(A) + Acyl-carrier protein (R05146, EC 2.3.1.241). Catalysed by Kdo2-lipid IVA lauroyltransferase/acyltransferase: DBW_1657.
10. Lauroyl-KDO2-lipid IV(A) => KDO2-lipid A. Reaction R05075. No gene is listed for this step.

[Further reactions]
* Lipid IVB => Deacyl-lipid IVB. Lipid IVB + H2O <=> Deacyl-lipid IVB + (R)-3-Hydroxymyristic acid (R12198, EC 3.1.1.-). Catalysed by lipid A 3-O-deacylase: DBW_1781.
* 2,3,2'3'-Tetrakis(3-hydroxytetradecanoyl)-D-glucosaminyl-1,6-beta-D-glucosamine 1,4'-bisphosphate => Deacyl-lipid IVA. 2,3,2'3'-Tetrakis(3-hydroxytetradecanoyl)-D-glucosaminyl-1,6-beta-D-glucosamine 1,4'-bisphosphate + H2O <=> Deacyl-lipid IVA + (R)-3-Hydroxymyristic acid (R12199, EC 3.1.1.-). Catalysed by lipid A 3-O-deacylase: DBW_1781.
* Octadecanoyl-[acyl-carrier protein] + H. pylori KDO2-lipid IVA <=> Stearoyl-KDO2-lipid IVA + Acyl-carrier protein (R12193, EC 2.3.1.-). Catalysed by Kdo2-lipid IVA lauroyltransferase/acyltransferase: DBW_1657.
* 3-Deoxy-D-manno-octulosonyl-lipid IV(A) + CMP-3-deoxy-D-manno-octulosonate <=> Di[3-deoxy-D-manno-octulosonyl]-lipid IV(A) + CMP (R06285, EC 2.4.99.13). Catalysed by 3-deoxy-D-manno-octulosonic-acid transferase: DBW_2334.

[Other genes on the map]
* DBW_2317: ADP-heptose--lipopolysaccharide heptosyltransferase [K02843; EC 2.4.99.24]
